Ribosome biogenesis in eukaryotes - Gordonia insulae
KEGG pathway gom03008
Organism: Gordonia insulae (Prokaryotes > Bacteria > Actinomycetota > Gordonia)
Projected from a reference pathway through KEGG orthologs, so not all of it need apply to this organism.
Class: Genetic Information Processing > Translation

Ribosomes are the cellular factories responsible for making proteins. In eukaryotes, ribosome biogenesis involves the production and correct assembly of four rRNAs and about 80 ribosomal proteins. It requires hundreds of factors not present in the mature particle. In the absence of these proteins, ribosome biogenesis is stalled and cell growth is terminated even under optimal growth conditions. The primary pre-rRNA transcript is assembled into the 90S pre-ribosome, which contains both 40S and 60S assembly factors. Within this complex, the pre-rRNA is cleaved. pre-60S ribosomes are subjected to several sequential processing steps in the nucleoplasm involving numerous assembly intermediates before it is exported to the cytoplasm and matured into the 60S ribosomal subunit. The pre-40S ribosome is matured to the small ribosomal subunit in the cytoplasm by cleavage.

## Genes
- rnc (D7316_00585): Ribonuclease 3 [K03685; EC 3.1.26.3]
- orn (D7316_00523): Oligoribonuclease [K13288; EC 3.1.-.-]
